MapMan bin: Protein biosynthesis > ribosome biogenesis > large ribosomal subunit (LSU) > LSU processome > 60S ribosomal subunit cytoplasmic maturation > maturation factor (GDP1)
Species: Oryza sativa ssp. indica
Database: MapMan bin assignment (PLAZA 5.0)
Identifier: 17.1.2.2.3.7
Parent bin: Protein biosynthesis > ribosome biogenesis > large ribosomal subunit (LSU) > LSU processome > 60S ribosomal subunit cytoplasmic maturation

Genes assigned to this bin (1):
- OsR498G0305154500.01
